Tetrahydrofolate interconversion in Corynebacterium yudongzhengii

Class: One-carbon metabolism. Proteins placed by automatic annotation (unreviewed entries).

Member: glycine hydroxymethyltransferase (EC 2.1.2.1). Genes: glyA (DF222_06065, A0A2U1T6S2)
  (6R)-5,10-methylene-5,6,7,8-tetrahydrofolate + glycine + H2O = (6S)-5,6,7,8-tetrahydrofolate + L-serine [RHEA:15481]
Member: methylenetetrahydrofolate reductase (NADH) (EC 1.5.1.54); methylenetetrahydrofolate reductase [NAD(P)H] (EC 1.5.1.20). Genes: DF222_09125 (A0A2U1T546)
  (6S)-5-methyl-5,6,7,8-tetrahydrofolate + NAD(+) = (6R)-5,10-methylene-5,6,7,8-tetrahydrofolate + NADH + H(+) [RHEA:19821]
Member: formate--tetrahydrofolate ligase (EC 6.3.4.3). Genes: fhs (DF222_02855, A0A2U1T8H8)
  (6S)-5,6,7,8-tetrahydrofolate + formate + ATP = (6R)-10-formyltetrahydrofolate + ADP + phosphate [RHEA:20221]
Member: methylenetetrahydrofolate dehydrogenase (NADP(+)) (EC 1.5.1.5); methenyltetrahydrofolate cyclohydrolase (EC 3.5.4.9). Genes: folD (DF222_05440, A0A2U1T703)
  (6R)-5,10-methylene-5,6,7,8-tetrahydrofolate + NADP(+) = (6R)-5,10-methenyltetrahydrofolate + NADPH [RHEA:22812]
  (6R)-5,10-methenyltetrahydrofolate + H2O = (6R)-10-formyltetrahydrofolate + H(+) [RHEA:23700]
